Ubiquinone biosynthesis in Mixta theicola

Class: Cofactor biosynthesis. Proteins placed by automatic annotation (unreviewed entries).

Member: chorismate lyase (EC 4.1.3.40). Genes: ubiC (COO59_06760, A0A2K1QB03)
  chorismate = 4-hydroxybenzoate + pyruvate [RHEA:16505]
Member: 4-hydroxybenzoate polyprenyltransferase (EC 2.5.1.39). Genes: ubiA (COO59_06765, A0A2K1QBS1)
  all-trans-octaprenyl diphosphate + 4-hydroxybenzoate = 4-hydroxy-3-(all-trans-octaprenyl)benzoate + diphosphate [RHEA:27782]
Member: 2-methoxy-6-polyprenyl-1,4-benzoquinol methylase (EC 2.1.1.201); demethylmenaquinone methyltransferase (EC 2.1.1.163). Genes: ubiE (COO59_16840, A0A2K1Q6A8)
  a 2-methoxy-6-(all-trans-polyprenyl)benzene-1,4-diol + S-adenosyl-L-methionine = a 5-methoxy-2-methyl-3-(all-trans-polyprenyl)benzene-1,4-diol + S-adenosyl-L-homocysteine + H(+) [RHEA:28286]
  a 2-demethylmenaquinol + S-adenosyl-L-methionine = a menaquinol + S-adenosyl-L-homocysteine + H(+) [RHEA:42640]
Member: 4-hydroxy-3-polyprenylbenzoate decarboxylase (EC 4.1.1.98). Genes: ubiD (COO59_16880, A0A2K1Q6E1)
  a 4-hydroxy-3-(all-trans-polyprenyl)benzoate + H(+) = a 2-(all-trans-polyprenyl)phenol + CO2 [RHEA:41680]
Member: 3-demethylubiquinol 3-O-methyltransferase (EC 2.1.1.64); 2-polyprenyl-6-hydroxyphenol methylase (EC 2.1.1.222). Genes: ubiG (COO59_08985, A0A2K1QAQ0)
  a 3-demethylubiquinol + S-adenosyl-L-methionine = a ubiquinol + S-adenosyl-L-homocysteine + H(+) [RHEA:44380]
  a 3-(all-trans-polyprenyl)benzene-1,2-diol + S-adenosyl-L-methionine = a 2-methoxy-6-(all-trans-polyprenyl)phenol + S-adenosyl-L-homocysteine + H(+) [RHEA:31411]
Other members. Genes: COO59_17015 (A0A2K1Q5Z4), COO59_17020 (A0A2K1Q5Z5), ubiB (COO59_16850, A0A2K1Q6B2), ubiJ (COO59_16845, A0A2K1Q6B5), ubiV (COO59_14990, A0A2K1Q798), ubiU (COO59_14995, A0A2K1Q7A0), ubiT (COO59_15000, A0A2K1Q7E5), ubiK (COO59_07965, A0A2K1QBL6), ubiF (COO59_05105, A0A2K1QBX6)
